A KEGG organism pathway
Organism: Lentisphaerota bacterium zth2 (Prokaryotes > Bacteria > Lentisphaerota > unclassified Lentisphaerota)
Derived from the reference map by orthology, which does not show that the pathway is active here.
Only part of this genome's gene assignments is listed here.

Reactions:
L-Arginine => L-Arginyl-tRNA(Arg). ATP + L-Arginine + tRNA(Arg) <=> AMP + Diphosphate + L-Arginyl-tRNA(Arg) (R03646, EC 6.1.1.19). Catalysed by arginyl-tRNA synthetase: argS (JYG24_10810).
L-Asparaginyl-tRNA(Asn) => L-Aspartyl-tRNA(Asn). L-Asparaginyl-tRNA(Asn) + L-Glutamate + Orthophosphate + ADP <=> L-Aspartyl-tRNA(Asn) + L-Glutamine + ATP + H2O (R04212, EC 6.3.5.6). Catalysed by aspartyl-tRNA(Asn)/glutamyl-tRNA(Gln) amidotransferase subunit A: gatA (JYG24_12800); aspartyl-tRNA(Asn)/glutamyl-tRNA(Gln) amidotransferase subunit B: gatB (JYG24_06535); aspartyl-tRNA(Asn)/glutamyl-tRNA(Gln) amidotransferase subunit C: gatC (JYG24_12795).
Glutaminyl-tRNA => L-Glutamyl-tRNA(Gln). Glutaminyl-tRNA + L-Glutamate + Orthophosphate + ADP <=> L-Glutamyl-tRNA(Gln) + L-Glutamine + ATP + H2O (R03905, EC 6.3.5.7). Catalysed by aspartyl-tRNA(Asn)/glutamyl-tRNA(Gln) amidotransferase subunit A: gatA; aspartyl-tRNA(Asn)/glutamyl-tRNA(Gln) amidotransferase subunit B: gatB; aspartyl-tRNA(Asn)/glutamyl-tRNA(Gln) amidotransferase subunit C: gatC.
L-Lysine => L-Lysyl-tRNA. ATP + L-Lysine + tRNA(Lys) <=> AMP + Diphosphate + L-Lysyl-tRNA (R03658, EC 6.1.1.6). Catalysed by lysyl-tRNA synthetase, class II: lysS (JYG24_06545).
L-Methionine => L-Methionyl-tRNA. ATP + L-Methionine + tRNA(Met) <=> AMP + Diphosphate + L-Methionyl-tRNA (R03659, EC 6.1.1.10). Catalysed by methionyl-tRNA synthetase: metG (JYG24_02010).
L-Phenylalanine => L-Phenylalanyl-tRNA(Phe). ATP + L-Phenylalanine + tRNA(Phe) <=> AMP + Diphosphate + L-Phenylalanyl-tRNA(Phe) (R03660, EC 6.1.1.20). Catalysed by phenylalanyl-tRNA synthetase alpha chain: pheS (JYG24_10165).
L-Serine => L-Seryl-tRNA(Ser). ATP + L-Serine + tRNA(Ser) <=> AMP + Diphosphate + L-Seryl-tRNA(Ser) (R03662, EC 6.1.1.11). Catalysed by seryl-tRNA synthetase: serS (JYG24_00160).
L-Tryptophan => L-Tryptophanyl-tRNA(Trp). ATP + L-Tryptophan + tRNA(Trp) <=> AMP + Diphosphate + L-Tryptophanyl-tRNA(Trp) (R03664, EC 6.1.1.2). Catalysed by tryptophanyl-tRNA synthetase: trpS (JYG24_01065).
L-Valine => L-Valyl-tRNA(Val). ATP + L-Valine + tRNA(Val) <=> AMP + Diphosphate + L-Valyl-tRNA(Val) (R03665, EC 6.1.1.9). Catalysed by valyl-tRNA synthetase: JYG24_04315.
L-Aspartate => L-Aspartyl-tRNA(Asp). tRNA(Asp) + L-Aspartate + ATP <=> L-Aspartyl-tRNA(Asp) + Diphosphate + AMP (R05577, EC 6.1.1.12). Catalysed by aspartyl-tRNA synthetase: aspS (JYG24_10250).
L-Serine => L-Seryl-tRNA(Sec). ATP + L-Serine + tRNA(Sec) <=> AMP + Diphosphate + L-Seryl-tRNA(Sec) (R08218, EC 6.1.1.11). Catalysed by seryl-tRNA synthetase: serS.

Other genes on the map:
JYG24_05130: tRNA-Asn [K14220]
JYG24_00925: tRNA-Phe [K14231]

Name of this pathway: Aminoacyl-tRNA biosynthesis - Lentisphaerota bacterium zth2
KEGG pathway lbv00970
Class: Genetic Information Processing > Translation
